One subsystem of EMBL GEMs Prochlorothrix hollandica PCC 9006 CALU 1027, a genome-scale metabolic model of Prochlorothrix hollandica PCC 9006 CALU 1027: 15 reactions and 12 genes.
The model file names no subsystems; reactions are grouped by the subsystem or pathway that their identifiers have in BiGG, VMH, KEGG or MetaCyc, so a group may be only a fragment of its pathway.

- 2-Oxobutanoate + H+ + Pyruvate => (S)-2-Aceto-2-hydroxybutanoate + CO2 in the cytosol. 2-aceto-2-hydroxybutanoate synthase (EC 2.2.1.6), encoded by WP_017711318.1 and WP_017713982.1 and WP_026099569.1.
- (S)-2-Aceto-2-hydroxybutanoate + H+ + NADPH <=> (R)-2,3-Dihydroxy-3-methylpentanoate + NADP+ in the cytosol. Ketol-acid reductoisomerase (2-Acetolactate) (EC 1.1.1.86), encoded by WP_016923107.1.
- (R)-2,3-Dihydroxy-3-methylpentanoate => (S)-3-Methyl-2-oxopentanoate + H2O in the cytosol. Dihydroxy-acid dehydratase (2,3-dihydroxy-3-methylpentanoate) (EC 4.2.1.9), encoded by WP_017712786.1 or WP_026099305.1.
- 2-Oxoglutarate + L-Isoleucine <=> (S)-3-Methyl-2-oxopentanoate + L-Glutamate in the cytosol. Isoleucine transaminase (EC 2.6.1.42), encoded by WP_017713928.1.
- 2-Oxoglutarate + L-Leucine <=> 4-Methyl-2-oxopentanoate + L-Glutamate in the cytosol. Leucine transaminase (EC 2.6.1.67), encoded by WP_017713928.1.
- 4-Methyl-2-oxopentanoate + L-Glutamate => 2-Oxoglutarate + L-Leucine in the cytosol. Leucine transaminase (irreversible) (EC 2.6.1.67), encoded by WP_017713928.1.
- 2-Oxoglutarate + L-Valine <=> 3-Methyl-2-oxobutanoate + L-Glutamate in the cytosol. Valine transaminase (EC 2.6.1.6), encoded by WP_017713928.1.
- 3-Methyl-2-oxobutanoate + Acetyl-CoA + H2O => 3-Carboxy-3-hydroxy-4-methylpentanoate + CoA + H+ in the cytosol. 2-isopropylmalate synthase (EC 2.3.3.13), encoded by WP_017712526.1 or WP_017714000.1.
- 2-Isopropylmaleate + H2O <=> 3-Carboxy-3-hydroxy-4-methylpentanoate in the cytosol. 2-isopropylmalate hydratase (EC 4.2.1.33), encoded by WP_017710836.1 and WP_017712017.1.
- H+ + 2 Pyruvate => (S)-2-Acetolactate + CO2 in the cytosol. Acetolactate synthase (EC 2.2.1.6), encoded by WP_017711318.1 and WP_017713982.1 and WP_026099569.1.
- (R)-2,3-Dihydroxy-3-methylbutanoate + NADP+ <=> (S)-2-Acetolactate + H+ + NADPH in the cytosol. Ketol-acid reductoisomerase (2,3-dihydroxy-3-methylbutanoate) (EC 1.1.1.86), encoded by WP_016923107.1.
- (R)-2,3-Dihydroxy-3-methylbutanoate => 3-Methyl-2-oxobutanoate + H2O in the cytosol. Dihydroxy-acid dehydratase (2,3-dihydroxy-3-methylbutanoate) (EC 4.2.1.9), encoded by WP_017712786.1 or WP_026099305.1.
- 3-Carboxy-2-hydroxy-4-methylpentanoate + NAD+ => 3-Carboxy-4-methyl-2-oxopentanoate + H+ + NADH in the cytosol. 3-isopropylmalate dehydrogenase (EC 1.1.1.85), encoded by WP_026099902.1.
- 3-Carboxy-4-methyl-2-oxopentanoate + H+ => 4-Methyl-2-oxopentanoate + CO2 in the cytosol. 2-Oxo-4-methyl-3-carboxypentanoate decarboxylation (EC 1.1.1.85), spontaneous (no gene).
- 3-Carboxy-2-hydroxy-4-methylpentanoate <=> 2-Isopropylmaleate + H2O in the cytosol. 3-isopropylmalate dehydratase (EC 4.2.1.33), encoded by WP_017710836.1 and WP_017712017.1.

Subsystem: Valine, leucine, and isoleucine metabolism